ursolate biosynthesis

Organism: Oryza barthii
Source: ObarthiiCyc enzyme list, placed on PMN pathways by enzyme name (computationally predicted pathway/genome database)

Reaction steps:
1. α-amyrin + NADPH + dioxygen + H+ => uvaol + NADP+ + H2O (EC 1.14.13; RXN-13500)
   enzyme: beta-amyrin 28-monooxygenase, encoded by OBART07G16370
2. uvaol + NADPH + dioxygen + H+ => ursolic aldehyde + NADP+ + 2 H2O (EC 1.14.19; RXN-13501)
   enzyme: beta-amyrin 28-monooxygenase, encoded by OBART07G16370
3. ursolic aldehyde + NADPH + dioxygen + H+ => ursolate + NADP+ + H2O (EC 1.14.13; RXN-13502)
   enzyme: beta-amyrin 28-monooxygenase, encoded by OBART07G16370

Genes (1): OBART07G16370

Identifier: PWY-7068
Pathway class: Triterpenoid Biosynthesis
Linked pathways: α-amyrin -> α-amyrin biosynthesis
Evidence in the reference record: computational

Summary (from the reference record of this pathway):
Ursolate is a pentacyclic triterpenoic acid that occurs naturally in many plants. As many other triterpenoids ursolate (ursolic acid) has been reported to exhibit a variety of pharmacological effects such as antibacterial and cytotoxic activity [PMID 18835348], preventing and treatment of various cancers [PMID 22427843] [PMID 22549898], anti-human immunodeficiency virus (HIV) activities [PMID 19520182] and is considered as potential anti-Alzheimer's disease therapeutic [PMID 22430119]. The cyclization of 2,3-oxidosqualene to form α-amyrin in this pathway is catalyzed by a oxidosqualene cyclase (α-amyrin synthase) (see epoxysqualene biosynthesis). A microsomal cytochrome P450-dependent oxidase (CYP716A12) catalyzes a series of oxidation reactions at C-28 of the α-amyrin backbone which results in the formation of ursolate through the intermediates uvaol and probably ursolic aldehyde. The multifunctional α-amyrin 28-oxidase (CYP716A12) was not only able to carry out the three sequential oxidation steps from α-amyrin towards ursolate but was also found to catalyze the three-step-oxidation of both lupeol to form betulinate (acting as lupeol 28-oxidase, see betulinate biosynthesis) and β-amyrin to biosynthesize oleanolate (acting as β-amyrin 28-oxidase, see oleanolate biosynthesis) [PMID 22039103]. Besides the multifunctional Medicago lupeol 28-oxidase another cytochrome P450-dependent oxidase (CYP716A15) has been identified in Vitis vinifera through coexpression analysis and shown to catalyze the same series of oxidations on C-28 of the α-amyrin core structure to form ursolate [PMID 22039103]. Such multifunctional cytochrome P450's functionalizing substrate backbones with a series of oxidative steps have also been reported in the formation of another triterpenoid, i.e. glycyrrhetinate (see glycyrrhetinate biosynthesis) where β-amyrin 11-oxidase (CYP88D6) and 11-oxo-β-amyrin 30-oxidase (CYP72A154) have been shown to carry out a sequential two (on C-11) and three-step substrate oxidation (on C-30), respectively [PMID 18779566] [PMID 22128119].
